Pathway: Porphyrin metabolism - Paucilactobacillus hokkaidonensis
KEGG pathway lho00860
Organism: Paucilactobacillus hokkaidonensis (Prokaryotes > Bacteria > Bacilli > Paucilactobacillus)
Genes are placed on KEGG's reference pathway by orthology. The organism may not use every step.
Only part of this genome's gene assignments is listed here.
Class: Metabolism > Metabolism of cofactors and vitamins

Reactions:
Bilirubin beta-diglucuronide => D-Urobilinogen. Bilirubin beta-diglucuronide + 2 H2O + 3 Reduced acceptor <=> D-Urobilinogen + 2 D-Glucuronate + 3 Acceptor (R04979, EC 3.2.1.31). Catalysed by beta-glucuronidase: LOOC260_120900.
